One subsystem of Path2Models BMID000000140942, a genome-scale metabolic model of Ostreococcus tauri: 7 reactions and 4 genes.
The model assigns no subsystems; reactions are grouped by the KEGG pathway of their KEGG reaction, so a group may be only a fragment of its pathway. Arrows are two-way because the pipeline did not curate directions.

- 1-alkyl-sn-glycero-3-phosphocholine + fatty acid anion <=> 2-acyl-1-alkyl-sn-glycero-3-phosphocholine + H2O in the intracellular. Plasmanylcholine 2-acylhydrolase (EC 3.1.1.4), encoded by OT_ostta06g03200 [Ot06g03440] or OT_ostta17g02080 [Ot17g02310].
- 1-alkyl-sn-glycero-3-phosphocholine + acyl-CoA <=> CoA + 2-acyl-1-alkyl-sn-glycero-3-phosphocholine in the intracellular. Acyl-CoA:1-alkyl-sn-glycero-3-phosphocholine O-acyltransferase (EC 2.3.1.23, 2.3.1.63), encoded by OT_ostta06g03200 [Ot06g03440] or OT_ostta17g02080 [Ot17g02310].
- 1-alkyl-sn-glycero-3-phosphocholine + acetyl-CoA(4-) <=> CoA + 1-alkyl-2-acetyl-sn-glycero-3-phosphocholine in the intracellular. Acetyl-CoA:1-alkyl-sn-glycero-3-phosphocholine 2-O-acetyltransferase (EC 2.3.1.67), encoded by OT_ostta18g00810 [Ot18g00950].
- H(+) + 1-alkyl-sn-glycero-3-phosphocholine + acetate <=> 1-alkyl-2-acetyl-sn-glycero-3-phosphocholine + H2O in the intracellular. 1-Alkyl-2-acetyl-sn-glycero-3-phosphocholine acetohydrolase (EC 3.1.1.47), encoded by OT_ostta18g00810 [Ot18g00950].
- H2O + 2-Acyl-1-alkyl-sn-glycero-3-phosphate <=> 2 H(+) + phosphate + 1-alkyl-2-acyl-sn-glycerol in the intracellular. 1-Alkyl-2-acyl-sn-glycero-3-phosphate phosphohydrolase (EC 3.1.3.4), encoded by OT_ostta07g00680 [Ot07g00640].
- 1-(alk-1-enyl)-sn-glycero-3-phosphoethanolamine + fatty acid anion <=> 1-(alk-1-enyl)-2-acyl-sn-glycero-3-phosphoethanolamine + H2O in the intracellular. Plasmenylethanolamine 2-acylhydrolase (EC 3.1.1.4), encoded by OT_ostta06g03200 [Ot06g03440] or OT_ostta17g02080 [Ot17g02310].
- CoA + 1-(alk-1-enyl)-2-acyl-sn-glycero-3-phosphoethanolamine <=> acyl-CoA + 1-(alk-1-enyl)-sn-glycero-3-phosphoethanolamine in the intracellular. Acyl-CoA:1-alkenylglycerophosphoethanolamine O-acyltransferase (EC 2.3.1.121), encoded by OT_ostta06g03200 [Ot06g03440] or OT_ostta17g02080 [Ot17g02310].

Genes: OT_ostta06g03200, OT_ostta17g02080, OT_ostta18g00810, OT_ostta07g00680

Subsystem: Ether lipid metabolism